Organism: Marchantia polymorpha
Source: MapMan bin assignment (PLAZA 5.0)

Genes assigned to this bin (1):
- Mapoly0118s0021

MapMan bin: Multi-process regulation > phosphatidylinositol and inositol phosphate system > biosynthesis > inositol phosphate kinase activities > inositol polyphosphate multikinase (IPK2)
Identifier: 27.5.1.5.2
Parent bin: Multi-process regulation > phosphatidylinositol and inositol phosphate system > biosynthesis > inositol phosphate kinase activities
